1-deoxy-D-xylulose 5-phosphate biosynthesis in Streptomyces katrae

Class: Metabolic intermediate biosynthesis. Proteins placed by automatic annotation (unreviewed entries).

Sub-pathway: 1-deoxy-D-xylulose 5-phosphate from D-glyceraldehyde 3-phosphate and pyruvate
Step 1 of 1: 1-deoxy-D-xylulose-5-phosphate synthase (EC 2.2.1.7). Genes: dxs (VR44_04340, A0A0F4JW58)
  D-glyceraldehyde 3-phosphate + pyruvate + H(+) = 1-deoxy-D-xylulose 5-phosphate + CO2 [RHEA:12605]
